# Citrate cycle (TCA cycle) - Candidatus Amoebophilus asiaticus
KEGG pathway aas00020
Organism: Candidatus Amoebophilus asiaticus (Prokaryotes > Bacteria > Bacteroidota > Amoebophilus)
The steps and any description are KEGG's general ones. This genome's genes are matched to them by orthology.
Class: Metabolism > Carbohydrate metabolism

Pyruvate oxidation, pyruvate => acetyl-CoA (module M00307, complete in this genome)
1. Pyruvate + Thiamin diphosphate => 2-(alpha-Hydroxyethyl)thiamine diphosphate. Pyruvate + Thiamin diphosphate <=> 2-(alpha-Hydroxyethyl)thiamine diphosphate + CO2 (R00014, EC 1.2.4.1). Catalysed by pyruvate dehydrogenase E1 component subunit alpha: Aasi_1605; pyruvate dehydrogenase E1 component subunit beta: Aasi_0651.
2. 2-(alpha-Hydroxyethyl)thiamine diphosphate + Enzyme N6-(lipoyl)lysine <=> [Dihydrolipoyllysine-residue acetyltransferase] S-acetyldihydrolipoyllysine + Thiamin diphosphate (R03270, EC 1.2.4.1). Catalysed by pyruvate dehydrogenase E1 component subunit alpha: Aasi_1605; pyruvate dehydrogenase E1 component subunit beta: Aasi_0651.
3. [Dihydrolipoyllysine-residue acetyltransferase] S-acetyldihydrolipoyllysine <=> Acetyl-CoA + Enzyme N6-(dihydrolipoyl)lysine. Acetyl-CoA + Enzyme N6-(dihydrolipoyl)lysine <=> CoA + [Dihydrolipoyllysine-residue acetyltransferase] S-acetyldihydrolipoyllysine (R02569, EC 2.3.1.12). Catalysed by pyruvate dehydrogenase E2 component (dihydrolipoyllysine-residue acetyltransferase): Aasi_0029.
- Alternative to steps 1-3: Pyruvate => Acetyl-CoA. Pyruvate + CoA + NAD+ <=> Acetyl-CoA + CO2 + NADH + H+ (R00209, EC 1.2.1.104). Catalysed by pyruvate dehydrogenase E1 component subunit alpha: Aasi_1605; pyruvate dehydrogenase E1 component subunit beta: Aasi_0651; dihydrolipoyl dehydrogenase: Aasi_0435; pyruvate dehydrogenase E2 component (dihydrolipoyllysine-residue acetyltransferase): Aasi_0029.
4. Enzyme N6-(dihydrolipoyl)lysine <=> Enzyme N6-(lipoyl)lysine. Enzyme N6-(dihydrolipoyl)lysine + NAD+ <=> Enzyme N6-(lipoyl)lysine + NADH + H+ (R07618, EC 1.8.1.4). Catalysed by dihydrolipoyl dehydrogenase: Aasi_0435.

Further reactions
- [Dihydrolipoyllysine-residue succinyltransferase] S-succinyldihydrolipoyllysine <=> Succinyl-CoA + Enzyme N6-(dihydrolipoyl)lysine. Succinyl-CoA + Enzyme N6-(dihydrolipoyl)lysine <=> CoA + [Dihydrolipoyllysine-residue succinyltransferase] S-succinyldihydrolipoyllysine (R02570, EC 2.3.1.61). Catalysed by 2-oxoglutarate dehydrogenase E2 component (dihydrolipoamide succinyltransferase): Aasi_0642.
- Oxaloacetate => Phosphoenolpyruvate. ATP + Oxaloacetate <=> ADP + Phosphoenolpyruvate + CO2 (R00341, EC 4.1.1.49). Catalysed by phosphoenolpyruvate carboxykinase (ATP): Aasi_1049.

Modules complete in this genome
- Gluconeogenesis, oxaloacetate => fructose-6P (M00003)
- Pyruvate oxidation, pyruvate => acetyl-CoA (M00307)
